Biosynthesis of various plant secondary metabolites - Neopusillimonas aestuarii
KEGG pathway pud00999
Organism: Neopusillimonas aestuarii (Prokaryotes > Bacteria > Betaproteobacteria > Neopusillimonas)
Projected from a reference pathway through KEGG orthologs, so not all of it need apply to this organism.
Only part of this genome's gene assignments is listed here.
Class: Metabolism > Biosynthesis of other secondary metabolites

## Reactions
* L-Methionine => S-Adenosyl-L-methionine. Orthophosphate + Diphosphate + S-Adenosyl-L-methionine <=> ATP + L-Methionine + H2O (R00177, EC 2.5.1.6). Catalysed by S-adenosylmethionine synthetase: G9Q38_05100.
* 3-Dehydroshikimate => 3,5-Dehydroshikimate. 3-Dehydroshikimate + NADP+ <=> 3,5-Dehydroshikimate + NADPH + H+ (R12885, EC 1.1.1.25). Catalysed by shikimate dehydrogenase: aroE (G9Q38_06000).
